Prephenate biosynthesis in Dendronalium phyllosphericum CENA369

Class: Metabolic intermediate biosynthesis. Proteins placed by automatic annotation (unreviewed entries).

Sub-pathway: prephenate from chorismate
Step 1 of 1: chorismate mutase (EC 5.4.99.5). Genes: aroH (I8752_12475, A0A8J7I7E5)
  chorismate = prephenate [RHEA:13897]
